L-lysine biosynthesis via DAP pathway in Trinickia fusca

Class: Amino-acid biosynthesis. Proteins placed by automatic annotation (unreviewed entries).

Sub-pathway: (S)-tetrahydrodipicolinate from L-aspartate
Step 1 of 4: aspartate kinase (EC 2.7.2.4). Genes: D7S89_04580 (A0A494XNT0)
  L-aspartate + ATP = 4-phospho-L-aspartate + ADP [RHEA:23776]
Step 2 of 4: aspartate-semialdehyde dehydrogenase (EC 1.2.1.11). Genes: asd (D7S89_14325, A0A494XA56)
  L-aspartate 4-semialdehyde + phosphate + NADP(+) = 4-phospho-L-aspartate + NADPH + H(+) [RHEA:24284]
Step 3 of 4: 4-hydroxy-tetrahydrodipicolinate synthase (EC 4.3.3.7). Genes: dapA (D7S89_18260, A0A494XCQ8), dapA (D7S89_04725, A0A494XL04)
  L-aspartate 4-semialdehyde + pyruvate = (2S,4S)-4-hydroxy-2,3,4,5-tetrahydrodipicolinate + H2O + H(+) [RHEA:34171]
Step 4 of 4: 4-hydroxy-tetrahydrodipicolinate reductase (EC 1.17.1.8). Genes: dapB (D7S89_08765, A0A494XSP1)
  (S)-2,3,4,5-tetrahydrodipicolinate + NAD(+) + H2O = (2S,4S)-4-hydroxy-2,3,4,5-tetrahydrodipicolinate + NADH + H(+) [RHEA:35323]
  (S)-2,3,4,5-tetrahydrodipicolinate + NADP(+) + H2O = (2S,4S)-4-hydroxy-2,3,4,5-tetrahydrodipicolinate + NADPH + H(+) [RHEA:35331]

Sub-pathway: LL-2,6-diaminopimelate from (S)-tetrahydrodipicolinate (succinylase route)
Step 1 of 3: 2,3,4,5-tetrahydropyridine-2,6-dicarboxylate N-succinyltransferase (EC 2.3.1.117). Genes: dapD (D7S89_04295, A0A494XQ11)
  (S)-2,3,4,5-tetrahydrodipicolinate + succinyl-CoA + H2O = (S)-2-succinylamino-6-oxoheptanedioate + CoA [RHEA:17325]
Step 3 of 3: succinyl-diaminopimelate desuccinylase (EC 3.5.1.18). Genes: dapE (D7S89_04305, A0A494XSC3)
  N-succinyl-(2S,6S)-2,6-diaminopimelate + H2O = (2S,6S)-2,6-diaminopimelate + succinate [RHEA:22608]

Sub-pathway: DL-2,6-diaminopimelate from LL-2,6-diaminopimelate
Step 1 of 1: diaminopimelate epimerase (EC 5.1.1.7). Genes: dapF (D7S89_11760, A0A494XMU4)
  (2S,6S)-2,6-diaminopimelate = meso-2,6-diaminopimelate [RHEA:15393]

Sub-pathway: L-lysine from DL-2,6-diaminopimelate
Step 1 of 1: diaminopimelate decarboxylase (EC 4.1.1.20). Genes: lysA (D7S89_24265, A0A494X028)
  meso-2,6-diaminopimelate + H(+) = L-lysine + CO2 [RHEA:15101]
